2290935.3 (emmamglass/ProbioticsAndWomensHealth), a genome-scale metabolic model of Parabacteroides acidifaciens: subsystems with one or two reactions
The model file names no subsystems; reactions are grouped by the subsystem or pathway that their identifiers have in BiGG, VMH, KEGG or MetaCyc, so a group may be only a fragment of its pathway.
Gene identifiers with a prefix, such as arr:ARUE_c40930, appear to be sequence matches in KEGG and can belong to other species.

1. N-(6-Aminohexanoyl)-6-aminohexanoate amidohydrolase, EC 3.5.1.46
   N-(6-Aminohexanoyl)-6-aminohexanoate + H2O <=> 2 Epsilcapramine  (cytosol)
   Genes: arr:ARUE_c40930 or ag:BAA05087
Subsystem: nylon-6 oligomer degradation

1. N-Acetyl-D-galactosaminyl-(N-acetylneuraminyl)-D-galactosyl-D- glucosylceramide N-acetylhexosaminohydrolase, EC 3.2.1.52
   GM2 + H2O <=> N-Acetyl-beta-D-galactosamine + GM3  (cytosol)
   Genes: smb:smi_1537 or gdj:Gdia_1396 or bcac:CGC64_08295 or bcel:BcellWH2_03673 or bfg:BF638R_0386 or pdi:BDI_1272 or pgs:CPT03_04360 or parc:CI960_18855 or ark:D6B99_12610 or pdi:BDI_0665 or ssut:TL13_1157
Subsystem: Glycosphingolipid biosynthesis - ganglio series

1. R09354
   Plicamycin => 4'-keto-mithramycin + 2 H+  (cytosol)
   Genes: ag:CAK50787
Subsystem: Biosynthesis of type II polyketide products

1. rxn07573, EC 1.1.1.-
   3-Oxostearoyl-CoA + NADPH + H+ <=> 3-Hydroxystearoyl-CoA + NADP  (cytosol)
   Genes: parc:CI960_04065 or bcel:BcellWH2_05157 or pdi:BDI_1496 or ffo:FFONT_1065 or apak:AP3564_19440
Subsystem: Biosynthesis of unsaturated fatty acids

1. L-Lysine 2,3-aminomutase, EC 5.4.3.2
   L-Lysine <=> L-beta-Lysine  (cytosol)
   Genes: pdi:BDI_0607
Subsystem: Lysine degradation

1. Cis-4,5-Dihydroxycyclohexa-1(6),2-Diene-1,2-Dicarboxylate:Nad+ Oxidoreductase, EC 1.3.1.64
   Phthalate-4,5-cis-dihydrodiol + NAD => 4,5-Dihydroxyphthalate + NADH + H+  (cytosol)
   Genes: buo:BRPE64_DCDS03570
Subsystem: Polycyclic aromatic hydrocarbon degradation

1. ATP:molybdopterin adenylyltransferase, EC 2.7.7.75
   Molybdopterin + ATP <=> 5'-O-{[({[(5aR,8R,9aR)-2-amino-4-oxo-6-sulfanyl-7-sulfido-3,5,5a,8,9a,10-hexahydro-4H-pyrano[3,2-g]pteridin-8-yl]methoxy}phosphinato)oxy]phosphinato}adenosine + PPi  (cytosol)
   Genes: rpne:NCTC8284_03738
2. Adenylyl-Molybdopterin:Molybdate Molybdate Transferase (Amp-Forming), EC 2.10.1.1
   Molybdate + 5'-O-{[({[(5aR,8R,9aR)-2-amino-4-oxo-6-sulfanyl-7-sulfido-3,5,5a,8,9a,10-hexahydro-4H-pyrano[3,2-g]pteridin-8-yl]methoxy}phosphinato)oxy]phosphinato}adenosine + H+ <=> Mo-molybdopterin + H2O + AMP  (cytosol)
   Genes: iva:Isova_2221 or aai:AARI_04680
Subsystem: molybdenum cofactor biosynthesis

1. O3-Acetyl-L-serine acetate-lyase (adding hydrogen sulfide), EC 2.5.1.47
   Selenide + O-Acetyl-L-serine <=> Selenocysteine + Acetate  (cytosol)
   Genes: pdi:BDI_0970 or pfla:Pflav_073950
Subsystem: superpathway of seleno-compound metabolism

1. 3-Ketolactose Hydrolase, EC 3.2.1.23
   3-Ketolactose + H2O <=> beta-D-Glucose + 3-Keto-beta-D-galactose  (cytosol)
   Genes: alus:STSP2_02465 or pbu:L21SP3_02172 or psty:BFS30_26945 or cspu:CGC55_10405 or pdi:BDI_0230 or tsc:TSC_c19250 or psn:Pedsa_3402 or ttf:THTE_2820 or alus:STSP2_02529 or lrs:PX52LOC_03356 or parc:CI960_14985 or bfg:BF638R_0029 or bfb:VU15_15075 or bfs:BF9343_0156 or bcac:CGC64_01000 or srd:SD10_11750 or amu:Amuc_1667 or psac:PSM36_2600 or pgs:CPT03_12245 or ttj:TTHB032 or bvu:BVU_0393
Subsystem: lactose degradation II

1. Cephalosporin-C acetylhdrolase, EC 3.1.1.41
   Cephalosporin C + H2O <=> Deacetylcephalosporin C + Acetate + H+  (cytosol)
   Genes: rup:DTQ70_24020
Subsystem: Penicillin and cephalosporin biosynthesis

1. GDPmannose:dolichyl-phosphate O-beta-D-mannosyltransferase, EC 2.4.1.83
   Dolichyl phosphate + H+ + GDP-mannose <=> Dolichyl phosphate D-mannose + GDP  (cytosol)
   Genes: pdi:BDI_1302 or mag:amb1082 or tko:TK1909 or pser:ABRG53_0439 or bbd:Belba_2128
Subsystem: N-Glycan biosynthesis

1. Beta-D-Glucosyl-2-Coumarinate Glucohydrolase, EC 3.2.1.21
   beta-D-Glucosyl-2-coumarinate + H2O <=> 2-Coumarinate + beta-D-Glucose  (cytosol)
   Genes: bvs:BARVI_10635 or dys:G7050_11220 or cja:CJA_1140 or btho:Btheta7330_04370 or bun:Bun01g_09300 or parc:CI960_09755 or bfs:BF9343_2818 or salh:HMF8227_00894 or bcel:BcellWH2_02757
2. S-Adenosyl-L-Methionine:Caffeoyl-Coa 3-O-Methyltransferase, EC 2.1.1.104
   5-Hydroxyferuloyl-CoA + S-Adenosyl-L-methionine <=> Sinapoyl-CoA + S-Adenosyl-homocysteine + H+  (cytosol)
   Genes: pdi:BDI_3303
Subsystem: Phenylpropanoid biosynthesis

1. cis-3-Chloro-2-propene-1-ol:NAD+ oxidoreductase, EC 1.1.1.1
   cis-3-Chloro-2-propene-1-ol + NAD <=> cis-3-Chloroallyl aldehyde + NADH + H+  (cytosol)
   Genes: rho:RHOM_16595 or dho:Dia5BBH33_05430 or xyl:ET495_11770 or hya:HY04AAS1_1631 or afn:Acfer_0053
2. Reduced Ferredoxin:Acetylene Oxidoreductase (Atp-Hydrolysing), EC 1.18.6.1
   Ethyne + H2O + ATP + H+ + Reducedferredoxin <=> Ethylene + ADP + Phosphate + Oxidizedferredoxin  (cytosol)
   Genes: mvn:Mevan_1152 or mdv:C5Q96_04625
Subsystem: Chloroalkane and chloroalkene degradation

1. Alcohol:Nad+ Oxidoreductase, EC 1.1.1.1
   (2-Naphthyl)methanol + NAD <=> 2-Naphthaldehyde + NADH + H+  (cytosol)
   Genes: rho:RHOM_16595 or dho:Dia5BBH33_05430 or xyl:ET495_11770 or hya:HY04AAS1_1631 or afn:Acfer_0053
2. 1-Hydroxymethylnaphthalene:Nad+ Oxidoreductase, EC 1.1.1.1
   1-Naphthalenemethanol + NAD <=> 1-Naphthaldehyde + NADH + H+  (cytosol)
   Genes: rho:RHOM_16595 or dho:Dia5BBH33_05430 or xyl:ET495_11770 or hya:HY04AAS1_1631 or afn:Acfer_0053
Subsystem: Naphthalene degradation

1. FMN reductase, EC 1.5.1.-, 1.5.1.29, 1.5.1.38
   NADPH + FMN + H+ <=> NADP + FMNH2  (cytosol)
   Genes: bthv:CQJ30_04245 or mhq:D650_13450 or bcae:A4V03_13825
2. FMNH2:NAD+ oxidoreductase, EC 1.5.1.-, 1.5.1.29, 1.5.1.39
   NAD + FMNH2 <=> NADH + FMN + H+  (cytosol)
   Genes: psil:PMA3_18105
Subsystem: Butirosin and neomycin biosynthesis

1. 4-Carboxymuconolactone carboxy-lyase, EC 4.1.1.44
   4-Carboxymuconolactone + H+ => 3-oxoadipate-enol-lactone + CO2  (cytosol)
   Genes: csha:EG350_07105 or ald:GFH31_04675 or mtt:Ftrac_3172 or vbc:C5Q97_18630 or bsa:Bacsa_3275 or bhl:Bache_0910 or parc:CI960_07510
2. 2-Hydroxy-4-oxobutane-1,2,4-tricarboxylate 2,3-hydro-lyase, EC 4.2.1.83
   4-Carboxy-4-hydroxy-2-oxoadipate <=> 4-Oxalomesaconate + H2O  (cytosol)
   Genes: pse:NH8B_3548
Subsystem: Benzoate degradation

1. Zeaxanthin Glucosyltransferase, EC 2.4.1.276
   Zeaxanthin + 2 UDP-glucose <=> Zeaxanthin diglucoside + 2 UDP  (cytosol)
   Genes: mym:A176_002466 or rup:DTQ70_18865
Subsystem: Carotenoid biosynthesis

1. Propionate--Coa Ligase, EC 6.2.1.1, 6.2.1.17
   ATP + CoA + Propionate => Propionyl-CoA + PPi + AMP + H+  (cytosol)
   Genes: rch:RUM_09930 or pdi:BDI_2255
Subsystem: beta-alanine biosynthesis II

1. Dtdp-3-Amino-3,4,6-Trideoxy-D-Glucose:2-Oxoglutarate Aminotransferase, EC 2.6.1.-
   dTDP-3-oxo-4,6-dideoxy-D-glucose + L-Glutamate <=> dTDP-3-amino-3,4,6-trideoxy-D-glucose + 2-Oxoglutarate  (cytosol)
   Genes: ag:AAC68680
Subsystem: Polyketide sugar unit biosynthesis

1. octanoyl-[acp]:protein N6-octanoyltransferase, EC 2.3.1.181
   Apoprotein + Octanoyl-ACP <=> Protein N6-(octanoyl)lysine + H+ + ACP  (cytosol)
   Genes: bdo:EL88_08185 or pdi:BDI_0529 or pgi:PG_1343
Subsystem: Lipoic acid metabolism

1. Transketolase, Putative, EC 2.2.1.1
   D-fructose-6-phosphate + Glyceraldehyde3-phosphate <=> D-Xylulose5-phosphate + D-Erythrose4-phosphate  (cytosol)
   Genes: parc:CI960_06300
2. Sedoheptulose 1,7-Bisphosphate D-Glyceraldehyde-3-Phosphate-Lyase, EC 4.1.2.-, 4.1.2.13
   D-Erythrose4-phosphate + Glycerone-phosphate <=> Sedoheptulose 1,7-bisphosphate  (cytosol)
   Genes: msd:MYSTI_03261 or pdi:BDI_1944 or parc:CI960_11645
Subsystem: Carbon fixation in photosynthetic organisms

1. Cmp-3-Deoxy-D-Manno-Oct-2-Ulosonate:(Kdo)2-Lipid Iva 3-Deoxy-D-Manno-Oct-2-Ulosonate Transferase [(2->8) Glycosidic Bond-Forming], EC 2.4.99.14
   CMP-KDO + kdo2-lipid iva <=> Kdo3-lipid IVA + CMP + H+  (cytosol)
   Genes: hor:Hore_18890 or parc:CI960_17625
Subsystem: Kdo transfer to lipid IVA III (Chlamydia)

1. Glutathione: 15-HPETE oxidoreductase, EC 1.11.1.9
   15(S)-HPETE + 2 GSH => Oxidized glutathione + 15(S)-HETE + H2O  (cytosol)
   Genes: agv:OJF2_58010
2. Glutathione: 5-HPETE oxidoreductase, EC 1.11.1.9
   5(S)-HPETE + 2 GSH => 5-HETE + H2O + Oxidized glutathione  (cytosol)
   Genes: agv:OJF2_58010
Subsystem: Arachidonic acid metabolism

1. Phosphoenolpyruvate:glycerone phosphotransferase, EC 2.7.1.121
   Glycerone + Phosphoenolpyruvate => Pyruvate + Glycerone-phosphate  (cytosol)
   Genes: pdi:BDI_0630 or parc:CI960_07095
Subsystem: glycerol degradation V

1. R09259
   3,5,7,9,11,13,15-Heptaoxo-hexadecanoyl-[acp] <=> 7,9,12-Octaketide intermediate 1  (cytosol)
   Genes: svi:Svir_33710
Subsystem: Biosynthesis of type II polyketide backbone

1. 5-fluoromuconolactone lactonohydrolase, EC 3.1.1.45
   5-Fluoromuconolactone + H2O <=> F- + 2 H+ + Maleylacetate  (cytosol)
   Genes: lgl:AO203_08880 or llu:AKJ09_01258 or thc:TCCBUS3UF1_17280
2. 4-fluoromuconolactone lactonohydrolase, EC 3.1.1.45
   4-Fluoromuconolactone + H2O <=> 2 H+ + F- + Maleylacetate  (cytosol)
   Genes: lgl:AO203_08880 or llu:AKJ09_01258 or thc:TCCBUS3UF1_17280
Subsystem: Fluorobenzoate degradation

1. Acrylamidase, EC 3.5.1.4
   Acrylamide + H2O => Acrylate + NH3  (cytosol)
   Genes: lagg:B0E33_10030
Subsystem: Styrene degradation

1. Carbonic acid hydro-lyase, EC 4.2.1.1
   H+ + H2CO3 <=> H2O + CO2  (cytosol)
   Genes: alg:AQULUS_11450 or parc:CI960_05445
Subsystem: cyanate degradation

1. rxn04312, EC 2.4.1.317
   dTDP-6-deoxy-D-allose + 5-O-beta-D-Mycaminosyltylonolide <=> Demethyllactenocin + dTDP  (cytosol)
   Genes: ag:CAA06512
Subsystem: Biosynthesis of 12-, 14- and 16-membered macrolides

1. D-Arabinose-5-Phosphate Aldose-Ketose-Isomerase, EC 5.3.1.13
   D-Ribulose5-phosphate <=> D-Arabinose5-phosphate  (cytosol)
   Genes: pdi:BDI_2900
Subsystem: superpathway of (Kdo)2-lipid A biosynthesis

1. Pyruvate Dehydrogenase, EC 1.2.1.-, 1.2.1.M10, 1.2.4.1
   NAD + CoA + Pyruvate <=> NADH + CO2 + Acetyl-CoA  (cytosol)
   Genes: tim:GMBLW1_45090 or pdi:BDI_3052
Subsystem: pyruvate fermentation to acetate and lactate I

1. 2-Oxoglutarate dehydrogenase complex, EC 1.2.1.M9, 1.2.4.2, 1.8.1.4
   NAD + CoA + 2-Oxoglutarate <=> NADH + CO2 + Succinyl-CoA  (cytosol)
   Genes: tim:GMBLW1_45090 or pdi:BDI_3052
Subsystem: superpathway of cytosolic glycolysis (plants), pyruvate dehydrogenase and TCA cycle

1. Udp-N-Acetyl-D-Glucosamine:Undecaprenyl-Phosphate N-Acetyl-D-Glucosamine Phosphotransferase, EC 2.7.8.33
   UDP-N-acetylglucosamine + Undecaprenylphosphate <=> Undecaprenyl diphospho N-acetyl-glucosamine + UMP  (cytosol)
   Genes: gur:Gura_3046 or ffa:FFWV33_16615 or sphe:GFH32_08530 or bun:Bun01g_39630
Subsystem: enterobacterial common antigen biosynthesis

1. ALAR, EC 5.1.1.1
   L-Alanine <=> D-Alanine  (cytosol)
   Genes: aps:CFPG_122
2. ALAALAr, EC 6.3.2.4
   2 D-Alanine + ATP => ADP + Phosphate + H+ + Ala-Ala  (cytosol)
   Genes: pdi:BDI_2675 or hhy:Halhy_2387
Subsystem: D-Alanine metabolism

1. beta-D-glucuronoside glucuronosohydrolase, EC 3.2.1.31
   Luteolin 7-O-[beta-D-glucuronosyl-(1->2)-beta-D-glucuronide]-4'-O-beta-D- glucuronide + H2O <=> Luteolin 7-O-beta-D-diglucuronide + beta-D-Glucuronic acid  (cytosol)
   Genes: bis:DXK01_019560
Subsystem: Flavone and flavonol biosynthesis

1. 1-deoxy-1-imino-D-erythrose 4-phosphate synthase, EC 2.2.1.1
   Aminofructose 6-phosphate + ribose-5-phosphate <=> Iminoerythrose 4-phosphate + Sedoheptulose7-phosphate  (cytosol)
   Genes: parc:CI960_06300
Subsystem: Biosynthesis of ansamycins

1. epsilon-Caprolactone lactonohydrolase, EC 3.1.1.-, 3.1.1.17
   2-Oxepanone + H2O => 6-Hydroxyhexanoate + H+  (cytosol)
   Genes: psl:Psta_4204
Subsystem: Caprolactam degradation

1. Perillyl-alcohol:NAD+ oxidoreductase, EC 1.1.1.144
   Perillyl alcohol + NAD <=> Perillaldehyde + NADH + H+  (cytosol)
   Genes: ag:AAC25032
Subsystem: Limonene and pinene degradation

1. S-Methyl-5'-Thioadenosine Amidohydrolase, EC 3.5.4.31
   5-Methylthioadenosine + H2O + H+ <=> 5'-Deoxy-5'-methylthioinosine + NH3  (cytosol)
   Genes: pdi:BDI_1084
Subsystem: S-methyl-5'-thioadenosine degradation III

1. RXN-8926
   Isobutyryl-CoA + 3 H2O + H+ + 2 Malonyl-acyl-carrierprotein- <=> (E)-8-methyl-6-nonenoate + 4 O2 + CoA + 2 ACP  (cytosol)
2. rxn41088_c
   9 NADPH + 8 H+ + Isobutyryl-CoA + 2 Malonyl-acyl-carrierprotein- <=> 5 H2O + 9 NADP + CoA + 2 ACP + (E)-8-methyl-6-nonenoate  (cytosol)
Subsystem: capsaicin biosynthesis

1. Sucrose-Udp Glucosyltransferase, EC 2.4.1.13
   UDP-glucose + FRUCTOSE <=> UDP + Sucrose  (cytosol)
Subsystem: sucrose degradation II (sucrose synthase)

1. RXN-9458.ce
   2 Fe2+ [extracellular] <=> 2 Fe2+ [cytosol]
Subsystem: iron reduction and absorption

1. rxn41427_c, EC 2.8.1.m
   2 Reduced-ferredoxins + 3 H+ + H2S + L-Aspartate4-semialdehyde <=> 2 Oxidized-ferredoxins + H2O + Homocysteine  (cytosol)
Subsystem: L-methionine biosynthesis IV (archaea)

1. L-Citrulline N5-carbamoyldihydrolase, EC 3.5.1.20
   H2O + 2 H+ + Citrulline <=> CO2 + NH3 + Ornithine  (cytosol)
Subsystem: L-proline biosynthesis II (from arginine)

1. L-Aspartate-4-Semialdehyde Hydro-Lyase (Adding Pyruvate And Cyclizing), EC 4.2.1.52
   Pyruvate + L-Aspartate4-semialdehyde => Dihydrodipicolinate + 2 H2O + H+  (cytosol)
Subsystem: L-lysine biosynthesis I

1. Acyl-Coa:Sn-Glycerol-3-Phosphate 1-O-Acyltransferase, EC 2.3.1.15
   Glycerol-3-phosphate + strcoa <=> CoA + 1-octadecanoyl-sn-glycerol 3-phosphate  (cytosol)
Subsystem: superpathway of phospholipid biosynthesis I (bacteria)

1. SULFITE-REDUCTASE-FERREDOXIN-RXN, EC 1.8.7.1
   3 H2O + H2S + 6 Oxidized-ferredoxins <=> 6 H+ + Sulfite + 6 Reduced-ferredoxins  (cytosol)
Subsystem: assimilatory sulfate reduction II